Pathway: Methane metabolism - Rickettsia tillamookensis
KEGG pathway rtl00680
Organism: Rickettsia tillamookensis (Prokaryotes > Bacteria > Alphaproteobacteria > Rickettsia)
Projected from a reference pathway through KEGG orthologs, so not all of it need apply to this organism.
Class: Metabolism > Energy metabolism

Methane is metabolized principally by methanotrophs and methanogens in the global carbon cycle. Methanotrophs consume methane as the only source of carbon, while methanogens produce methane as a metabolic byproduct. Methylotrophs, which are microorganisms that can obtain energy for growth by oxidizing one-carbon compounds, such as methanol and methane, are situated between methanotrophs and methanogens. Methanogens can obtain energy for growth by converting a limited number of substrates to methane under anaerobic conditions. Three types of methanogenic pathways are known: CO2 to methane, methanol to methane, and acetate to methane. Methanogens use 2-mercaptoethanesulfonate (CoM; coenzyme M) as the terminal methyl carrier in methanogenesis and have four enzymes for CoM biosynthesis. Coenzyme B-Coenzyme M heterodisulfide reductase (Hdr), requiring for the final reaction steps of methanogenic pathway, is divided into two types: cytoplasmic HdrABC in most methanogens and membrane-bound HdrED in Methanosarcina species. In methanotrophs and methyltrophs methane is oxidized to form formaldehyde, which is at the diverging point for further oxidation to CO2 for energy source and assimilation for biosynthesis. There are three pathways that convert formaldehyde to C2 or C3 compounds: serine pathway, ribulose monophosphate pathway, and xylulose monophosphate pathway. The first two pathways are found in prokaryotes and the third is found in yeast. As a special case of methylotrophs, various amines can be used as carbon sources in trimethylamine metabolism.

## Reactions
* Glycine => L-Serine. 5,10-Methylenetetrahydrofolate + Glycine + H2O <=> Tetrahydrofolate + L-Serine (R00945, EC 2.1.2.1). Catalysed by glycine hydroxymethyltransferase: glyA (H6P87_01178).
* Oxaloacetate => (S)-Malate. (S)-Malate + NAD+ <=> Oxaloacetate + NADH + H+ (R00342, EC 1.1.1.37). Catalysed by malate dehydrogenase: mdh (H6P87_00531).
* Acetate <=> Acetyl phosphate. ATP + Acetate <=> ADP + Acetyl phosphate (R00315, EC 2.7.2.1). Catalysed by acetate kinase: ackA (H6P87_00156).
* Acetyl phosphate <=> Acetyl-CoA. Acetyl-CoA + Orthophosphate <=> CoA + Acetyl phosphate (R00230, EC 2.3.1.8). Catalysed by phosphate acetyltransferase: pta (H6P87_00155).
* (2R)-3-Sulfolactate => 3-Sulfopyruvate. (2R)-3-Sulfolactate + NAD+ <=> 3-Sulfopyruvate + NADH + H+ (R07136, EC 1.1.1.37). Catalysed by malate dehydrogenase: mdh.
* L-Serine => 5,10-Methylenetetrahydromethanopterin. L-Serine + 5,6,7,8-Tetrahydromethanopterin <=> 5,10-Methylenetetrahydromethanopterin + Glycine + H2O (R09099, EC 2.1.2.1). Catalysed by glycine hydroxymethyltransferase: glyA.

## Compounds on the reference map, across all species
CO2; Pyruvate; Acetyl-CoA; Acetate; Oxaloacetate; Glycine; Glyoxylate; Formate; L-Serine; Formaldehyde; Phosphoenolpyruvate; L-Tyrosine; D-Fructose 6-phosphate; Tetrahydrofolate; Glycerone phosphate; D-Glyceraldehyde 3-phosphate; Methanol; 5,10-Methylenetetrahydrofolate; (S)-Malate; Hydroxypyruvate; Glycerone; 3-Phospho-D-glycerate; D-Ribulose 5-phosphate; Methylamine; Acetyl phosphate; D-Xylulose 5-phosphate; CO; D-Glycerate; 2-Oxoadipate; D-Fructose 1,6-bisphosphate; Tyramine; Dimethylamine; Trimethylamine; Sulfoacetaldehyde; 2-Phospho-D-glycerate; Methanofuran; Coenzyme F420; Formylmethanofuran; O-Phospho-L-serine; S-Formylglutathione; N-Methyl-L-glutamate; Reduced coenzyme F420; Trimethylamine N-oxide; 5,6,7,8-Tetrahydromethanopterin; 5-Formyl-5,6,7,8-tetrahydromethanopterin; Methane; 3-Phosphonooxypyruvate; Coenzyme M; 2-(Methylthio)ethanesulfonate; 5,10-Methenyltetrahydromethanopterin; L-Malyl-CoA; 5,10-Methylenetetrahydromethanopterin; 5-Methyl-5,6,7,8-tetrahydromethanopterin; Coenzyme B; 5-Amino-6-(1-D-ribitylamino)uracil; Coenzyme M 7-mercaptoheptanoylthreonine-phosphate heterodisulfide; 3-Sulfopyruvate; D-arabino-Hex-3-ulose 6-phosphate; (2R)-O-Phospho-3-sulfolactate; (2R)-3-Sulfolactate; S-(Hydroxymethyl)glutathione; (R)-(Homo)2-citrate; 2-Oxopimelate; 2-Oxosuberate; 7-Oxoheptanoic acid; 7-Mercaptoheptanoic acid; 7-Mercaptoheptanoylthreonine; (-)-threo-Iso(homo)2-citrate; (R)-(Homo)3-citrate; (-)-threo-Iso(homo)3-citrate; 5-Methyl-H4SPT; Tetrahydrosarcinapterin; Coenzyme F420-3; Coenzyme F420-1; Coenzyme F420-0; 7,8-Didemethyl-8-hydroxy-5-deazariboflavin; (2S)-Lactyl-2-diphospho-5'-guanosine; (2S)-2-Phospholactate; cis-(Homo)2-aconitate; cis-(Homo)3-aconitate; gamma-Glutamyltyramine; (5-Formylfuran-3-yl)methyl phosphate; [5-(Aminomethyl)furan-3-yl]methyl phosphate; [5-(Aminomethyl)furan-3-yl]methyl diphosphate; (4-{4-[2-(gamma-L-Glutamylamino)ethyl]phenoxymethyl}furan-2-yl)methanamine; 5-Amino-5-(4-hydroxybenzyl)-6-(D-ribitylimino)-5,6-dihydrouracil; Dehydro coenzyme F420-0; Enolpyruvoyl-2-diphospho-5'-guanosine

## Related pathways
* Glycolysis / Gluconeogenesis; Pentose phosphate pathway; Glycine, serine and threonine metabolism; Lysine biosynthesis; Glyoxylate and dicarboxylate metabolism; Other carbon fixation pathways; Folate biosynthesis; Nitrogen metabolism
